Steroid degradation - Brevibacterium luteolum
KEGG pathway blut00984
Organism: Brevibacterium luteolum (Prokaryotes > Bacteria > Actinomycetota > Brevibacterium)
Genes are placed on KEGG's reference pathway by orthology. The organism may not use every step.
Class: Metabolism > Xenobiotics biodegradation and metabolism

Reactions:
(2E)-3-[(3aS,4S,5R,7aS)-5-Hydroxy-7a-methyl-1-oxooctahydro-1H-inden-4-yl]prop-2-enoyl-CoA => 3-[(3aS,4S,5R,7aS)-5-Hydroxy-7a-methyl-1-oxooctahydro-1H-inden-4-yl]-3-hydroxypropanoyl-CoA. (2E)-3-[(3aS,4S,5R,7aS)-5-Hydroxy-7a-methyl-1-oxooctahydro-1H-inden-4-yl]prop-2-enoyl-CoA + H2O <=> 3-[(3aS,4S,5R,7aS)-5-Hydroxy-7a-methyl-1-oxooctahydro-1H-inden-4-yl]-3-hydroxypropanoyl-CoA (R13477, EC 4.2.1.-). Catalysed by enoyl-CoA hydratase: EW640_09405.
3-[(3aS,4S,5R,7aS)-5-Hydroxy-7a-methyl-1-oxooctahydro-1H-inden-4-yl]-3-oxopropanoyl-CoA => Acetyl-CoA + (3aS,4S,5R,7aS)-5-Hydroxy-7a-methyl-1-oxooctahydro-1H-indene-4-carboxyl-CoA. 3-[(3aS,4S,5R,7aS)-5-Hydroxy-7a-methyl-1-oxooctahydro-1H-inden-4-yl]-3-oxopropanoyl-CoA + CoA <=> (3aS,4S,5R,7aS)-5-Hydroxy-7a-methyl-1-oxooctahydro-1H-indene-4-carboxyl-CoA + Acetyl-CoA (R13479, EC 2.3.1.16). Catalysed by acetyl-CoA acyltransferase: EW640_01640, EW640_07480.
9-Carboxy-6-methyl-3,7-dioxononanoyl-CoA => Acetyl-CoA + 7-Carboxy-4-methyl-5-oxoheptanoyl-CoA. 9-Carboxy-6-methyl-3,7-dioxononanoyl-CoA + CoA <=> 7-Carboxy-4-methyl-5-oxoheptanoyl-CoA + Acetyl-CoA (R13483, EC 2.3.1.16). Catalysed by acetyl-CoA acyltransferase: EW640_01640, EW640_07480.
5-Androstene-3,17-dione <=> Androstenedione (R09955, EC 5.3.3.1). Catalysed by steroid Delta-isomerase: EW640_07445.
3,24-Dioxocholest-4-en-26-oyl-CoA => Propanoyl-CoA + 3-Oxochol-4-en-24-oyl-CoA. 3,24-Dioxocholest-4-en-26-oyl-CoA + CoA <=> 3-Oxochol-4-en-24-oyl-CoA + Propanoyl-CoA (R13467, EC 2.3.1.16). Catalysed by acetyl-CoA acyltransferase: EW640_01640, EW640_07480.
3,22-Dioxochol-4-en-24-oyl-CoA => Acetyl-CoA + 3-Oxopregnene-20-carboxyl-CoA. 3,22-Dioxochol-4-en-24-oyl-CoA + CoA <=> 3-Oxopregnene-20-carboxyl-CoA + Acetyl-CoA (R13471, EC 2.3.1.16). Catalysed by acetyl-CoA acyltransferase: EW640_01640, EW640_07480.
